Peptidoglycan biosynthesis - Lactococcus cremoris subsp. cremoris KW2
KEGG pathway llw00550
Organism: Lactococcus cremoris subsp. cremoris KW2 (Prokaryotes > Bacteria > Bacilli > Lactococcus)
Projected from a reference pathway through KEGG orthologs, so not all of it need apply to this organism.
Class: Metabolism > Glycan biosynthesis and metabolism

[Reactions]
- UDP-N-acetyl-alpha-D-glucosamine => UDP-N-acetyl-3-(1-carboxyvinyl)-D-glucosamine. Phosphoenolpyruvate + UDP-N-acetyl-alpha-D-glucosamine <=> UDP-N-acetyl-3-(1-carboxyvinyl)-D-glucosamine + Orthophosphate (R00660, EC 2.5.1.7). Catalysed by UDP-N-acetylglucosamine 1-carboxyvinyltransferase: murA1 (kw2_0314), murA2 (kw2_0497).
- UDP-N-acetyl-3-(1-carboxyvinyl)-D-glucosamine => UDP-N-acetylmuramate. UDP-N-acetylmuramate + NAD+ <=> UDP-N-acetyl-3-(1-carboxyvinyl)-D-glucosamine + NADH + H+ (R03191, EC 1.3.1.98). Catalysed by UDP-N-acetylmuramate dehydrogenase: murB (kw2_1112).
- UDP-N-acetylmuramate => UDP-N-acetylmuramoyl-L-alanine. ATP + UDP-N-acetylmuramate + L-Alanine <=> ADP + Orthophosphate + UDP-N-acetylmuramoyl-L-alanine (R03193, EC 6.3.2.8). Catalysed by UDP-N-acetylmuramate--alanine ligase: murC (kw2_2092).
- UDP-N-acetylmuramoyl-L-alanine => UDP-N-acetylmuramoyl-L-alanyl-D-glutamate. ATP + UDP-N-acetylmuramoyl-L-alanine + D-Glutamate <=> ADP + Orthophosphate + UDP-N-acetylmuramoyl-L-alanyl-D-glutamate (R02783, EC 6.3.2.9). Catalysed by UDP-N-acetylmuramoylalanine--D-glutamate ligase: murD (kw2_1545).
- UDP-N-acetylmuramoyl-L-alanyl-D-glutamate => UDP-N-acetylmuramoyl-L-alanyl-gamma-D-glutamyl-L-lysine. ATP + UDP-N-acetylmuramoyl-L-alanyl-D-glutamate + L-Lysine <=> ADP + Orthophosphate + UDP-N-acetylmuramoyl-L-alanyl-gamma-D-glutamyl-L-lysine (R02786, EC 6.3.2.7). Catalysed by UDP-N-acetylmuramoyl-L-alanyl-D-glutamate-L-lysine ligase: murE (kw2_1860).
- UDP-N-acetylmuramoyl-L-alanyl-gamma-D-glutamyl-L-lysine + D-Alanyl-D-alanine => UDPMurNAc(oyl-L-Ala-D-gamma-Glu-L-Lys-D-Ala-D-Ala). ATP + UDP-N-acetylmuramoyl-L-alanyl-gamma-D-glutamyl-L-lysine + D-Alanyl-D-alanine <=> ADP + Orthophosphate + UDPMurNAc(oyl-L-Ala-D-gamma-Glu-L-Lys-D-Ala-D-Ala) (R04573, EC 6.3.2.10). Catalysed by UDP-N-acetylmuramoyl-tripeptide--D-alanyl-D-alanine ligase: murF (kw2_0345).
- UDPMurNAc(oyl-L-Ala-D-gamma-Glu-L-Lys-D-Ala-D-Ala) + di-trans,poly-cis-Undecaprenyl phosphate => MurAc(oyl-L-Ala-D-gamma-Glu-L-Lys-D-Ala-D-Ala)-diphospho-undecaprenol. UDPMurNAc(oyl-L-Ala-D-gamma-Glu-L-Lys-D-Ala-D-Ala) + di-trans,poly-cis-Undecaprenyl phosphate <=> UMP + MurAc(oyl-L-Ala-D-gamma-Glu-L-Lys-D-Ala-D-Ala)-diphospho-undecaprenol (R05629, EC 2.7.8.13). Catalysed by phospho-N-acetylmuramoyl-pentapeptide-transferase: mraY (kw2_0842).
- MurAc(oyl-L-Ala-D-gamma-Glu-L-Lys-D-Ala-D-Ala)-diphospho-undecaprenol => Undecaprenyl-diphospho-N-acetylmuramoyl-(N-acetylglucosamine)-L-alanyl-gamma-D-glutamyl-L-lysyl-D-alanyl-D-alanine. MurAc(oyl-L-Ala-D-gamma-Glu-L-Lys-D-Ala-D-Ala)-diphospho-undecaprenol + UDP-N-acetyl-alpha-D-glucosamine <=> Undecaprenyl-diphospho-N-acetylmuramoyl-(N-acetylglucosamine)-L-alanyl-gamma-D-glutamyl-L-lysyl-D-alanyl-D-alanine + UDP (R05662, EC 2.4.1.227). Catalysed by UDP-N-acetylglucosamine--N-acetylmuramyl-(pentapeptide) pyrophosphoryl-undecaprenol N-acetylglucosamine transferase: murG (kw2_1544).
- Undecaprenyl-diphospho-N-acetylmuramoyl-(N-acetylglucosamine)-L-alanyl-gamma-D-glutamyl-L-lysyl-D-alanyl-D-alanine => Undecaprenyl-diphospho-N-acetylmuramoyl-(N-acetylglucosamine)-L-alanyl-D-isoglutaminyl-L-lysyl-D-alanyl-D-alanine. ATP + Undecaprenyl-diphospho-N-acetylmuramoyl-(N-acetylglucosamine)-L-alanyl-gamma-D-glutamyl-L-lysyl-D-alanyl-D-alanine + Ammonia <=> ADP + Orthophosphate + Undecaprenyl-diphospho-N-acetylmuramoyl-(N-acetylglucosamine)-L-alanyl-D-isoglutaminyl-L-lysyl-D-alanyl-D-alanine (R05030, EC 6.3.5.13). Catalysed by lipid II isoglutaminyl synthase (glutamine-hydrolysing): cobQ (kw2_1051); lipid II isoglutaminyl synthase (glutamine-hydrolysing): kw2_1052.
- Undecaprenyl-diphospho-N-acetylmuramoyl-(N-acetylglucosamine)-L-alanyl-gamma-D-glutamyl-L-lysyl-D-alanyl-D-alanine => Undecaprenyl-diphospho-N-acetylmuramoyl-(N-acetylglucosamine)-L-alanyl-gamma-D-glutamyl-L-lysyl-(L-alanyl)-D-alanyl-D-alanine. L-Alanyl-tRNA + Undecaprenyl-diphospho-N-acetylmuramoyl-(N-acetylglucosamine)-L-alanyl-gamma-D-glutamyl-L-lysyl-D-alanyl-D-alanine <=> tRNA(Ala) + Undecaprenyl-diphospho-N-acetylmuramoyl-(N-acetylglucosamine)-L-alanyl-gamma-D-glutamyl-L-lysyl-(L-alanyl)-D-alanyl-D-alanine (R08779, EC 2.3.2.10). Catalysed by serine/alanine adding enzyme: murM (kw2_2131).
- UDP-N-acetylmuramoyl-L-alanyl-gamma-D-glutamyl-meso-2,6-diaminopimelate + D-Alanyl-D-alanine => UDP-N-acetylmuramoyl-L-alanyl-D-glutamyl-6-carboxy-L-lysyl-D-alanyl-D-alanine. ATP + UDP-N-acetylmuramoyl-L-alanyl-gamma-D-glutamyl-meso-2,6-diaminopimelate + D-Alanyl-D-alanine <=> ADP + Orthophosphate + UDP-N-acetylmuramoyl-L-alanyl-D-glutamyl-6-carboxy-L-lysyl-D-alanyl-D-alanine (R04617, EC 6.3.2.10). Catalysed by UDP-N-acetylmuramoyl-tripeptide--D-alanyl-D-alanine ligase: murF.
- UDP-N-acetylmuramoyl-L-alanyl-D-glutamyl-6-carboxy-L-lysyl-D-alanyl-D-alanine + di-trans,poly-cis-Undecaprenyl phosphate => Undecaprenyl-diphospho-N-acetylmuramoyl-L-alanyl-D-glutamyl-meso-2,6-diaminopimeloyl-D-alanyl-D-alanine. UDP-N-acetylmuramoyl-L-alanyl-D-glutamyl-6-carboxy-L-lysyl-D-alanyl-D-alanine + di-trans,poly-cis-Undecaprenyl phosphate <=> UMP + Undecaprenyl-diphospho-N-acetylmuramoyl-L-alanyl-D-glutamyl-meso-2,6-diaminopimeloyl-D-alanyl-D-alanine (R05630, EC 2.7.8.13). Catalysed by phospho-N-acetylmuramoyl-pentapeptide-transferase: mraY.
- Undecaprenyl-diphospho-N-acetylmuramoyl-L-alanyl-D-glutamyl-meso-2,6-diaminopimeloyl-D-alanyl-D-alanine => Undecaprenyl-diphospho-N-acetylmuramoyl-(N-acetylglucosamine)-L-alanyl-D-glutamyl-meso-2,6-diaminopimeloyl-D-alanyl-D-alanine. Undecaprenyl-diphospho-N-acetylmuramoyl-L-alanyl-D-glutamyl-meso-2,6-diaminopimeloyl-D-alanyl-D-alanine + UDP-N-acetyl-alpha-D-glucosamine <=> Undecaprenyl-diphospho-N-acetylmuramoyl-(N-acetylglucosamine)-L-alanyl-D-glutamyl-meso-2,6-diaminopimeloyl-D-alanyl-D-alanine + UDP (R05032, EC 2.4.1.227). Catalysed by UDP-N-acetylglucosamine--N-acetylmuramyl-(pentapeptide) pyrophosphoryl-undecaprenol N-acetylglucosamine transferase: murG.
- UDP-N-acetyl-3-(1-carboxyvinyl)-D-glucosamine => UDP-N-acetylmuramate. UDP-N-acetylmuramate + NADP+ <=> UDP-N-acetyl-3-(1-carboxyvinyl)-D-glucosamine + NADPH + H+ (R03192, EC 1.3.1.98). Catalysed by UDP-N-acetylmuramate dehydrogenase: murB.
- D-Alanine <=> D-Alanyl-D-alanine. ATP + 2 D-Alanine <=> ADP + Orthophosphate + D-Alanyl-D-alanine (R01150, EC 6.3.2.4). Catalysed by D-alanine-D-alanine ligase: kw2_0344.
- di-trans,poly-cis-Undecaprenol => di-trans,poly-cis-Undecaprenyl phosphate. ATP + di-trans,poly-cis-Undecaprenol <=> ADP + di-trans,poly-cis-Undecaprenyl phosphate (R05626, EC 2.7.1.66). Catalysed by undecaprenol kinase: kw2_1031.
- trans,trans-Farnesyl diphosphate => di-trans,poly-cis-Undecaprenyl diphosphate. trans,trans-Farnesyl diphosphate + 8 Isopentenyl diphosphate <=> di-trans,poly-cis-Undecaprenyl diphosphate + 8 Diphosphate (R06447, EC 2.5.1.31). Catalysed by undecaprenyl diphosphate synthase: uppS (kw2_2192).
- di-trans,poly-cis-Undecaprenyl diphosphate => di-trans,poly-cis-Undecaprenyl phosphate. di-trans,poly-cis-Undecaprenyl diphosphate + H2O <=> di-trans,poly-cis-Undecaprenyl phosphate + Orthophosphate (R05627, EC 3.6.1.27). Catalysed by undecaprenyl-diphosphatase: uppP (kw2_2258).

[Other genes on the map]
- kw2_0342: penicillin-binding protein 2B [K00687]
- ftsW (kw2_0609): peptidoglycan glycosyltransferase [K03588; EC 2.4.99.28]
- kw2_0385: penicillin-binding protein 1B [K03693]
- kw2_0491: penicillin-binding protein 1A [K05366; EC 2.4.99.28, 3.4.16.4]
- kw2_0869: peptidoglycan glycosyltransferase [K05837; EC 2.4.99.28]
- kw2_2349: D-alanyl-D-alanine carboxypeptidase DacA [K07258; EC 3.4.16.4]
- kw2_0945: D-alanyl-D-alanine carboxypeptidase [K07260; EC 3.4.17.14]
- kw2_2170: penicillin-binding protein 2A [K12555; EC 2.4.99.28, 3.4.16.4]
- kw2_0841: penicillin-binding protein 2X [K12556]
